# Pentose phosphate pathway - Crocodylus porosus (Australian saltwater crocodile)
KEGG pathway cpoo00030
Organism: Crocodylus porosus (Australian saltwater crocodile) (Eukaryotes > Animals > Reptiles > Crocodylia)
The steps and any description are KEGG's general ones. This genome's genes are matched to them by orthology.
Class: Metabolism > Carbohydrate metabolism

Pentose phosphate pathway, oxidative phase, glucose-6P => ribulose-5P (module M00006, complete in this genome)
1) beta-D-Glucose 6-phosphate => D-Glucono-1,5-lactone 6-phosphate. beta-D-Glucose 6-phosphate + NADP+ <=> D-Glucono-1,5-lactone 6-phosphate + NADPH + H+ (R02736, EC 1.1.1.363, 1.1.1.49). Catalysed by hexose-6-phosphate dehydrogenase: H6PD (109314451).
2) D-Glucono-1,5-lactone 6-phosphate => 6-Phospho-D-gluconate. D-Glucono-1,5-lactone 6-phosphate + H2O <=> 6-Phospho-D-gluconate (R02035, EC 3.1.1.31). Catalysed by 6-phosphogluconolactonase: PGLS (109324679); hexose-6-phosphate dehydrogenase: H6PD.
3) 6-Phospho-D-gluconate => D-Ribulose 5-phosphate. 6-Phospho-D-gluconate + NADP+ <=> D-Ribulose 5-phosphate + CO2 + NADPH + H+ (R01528, EC 1.1.1.44). Catalysed by 6-phosphogluconate dehydrogenase: PGD (109314466). Alternatively: 6-Phospho-D-gluconate + NAD+ <=> D-Ribulose 5-phosphate + CO2 + NADH + H+ (R10221, EC 1.1.1.343). Catalysed by 6-phosphogluconate dehydrogenase: PGD.

Pentose phosphate pathway (Pentose phosphate cycle) (module M00004, partly present)
1) beta-D-Glucose 6-phosphate => D-Glucono-1,5-lactone 6-phosphate. Reaction R02736 (H6PD), as in step 1 of module M00006.
2) D-Glucono-1,5-lactone 6-phosphate => 6-Phospho-D-gluconate. Reaction R02035 (PGLS, H6PD), as in step 2 of module M00006.
3) 6-Phospho-D-gluconate => D-Ribulose 5-phosphate. Reaction R01528 (PGD), as in step 3 of module M00006. Alternatively: Reaction R10221 (PGD), as in step 3 of module M00006.
4) D-Ribulose 5-phosphate <=> D-Xylulose 5-phosphate (R01529, EC 5.1.3.1). Catalysed by ribulose-phosphate 3-epimerase: RPE (109322611).
5) From the product of step 3: D-Ribulose 5-phosphate <=> D-Ribose 5-phosphate. D-Ribose 5-phosphate <=> D-Ribulose 5-phosphate (R01056, EC 5.3.1.6). Catalysed by ribose 5-phosphate isomerase A: RPIA (109322289).
6) D-Ribose 5-phosphate + D-Xylulose 5-phosphate <=> Sedoheptulose 7-phosphate + D-Glyceraldehyde 3-phosphate. Sedoheptulose 7-phosphate + D-Glyceraldehyde 3-phosphate <=> D-Ribose 5-phosphate + D-Xylulose 5-phosphate (R01641, EC 2.2.1.1). Catalysed by transketolase: TKT (109311331).
7) Sedoheptulose 7-phosphate + D-Glyceraldehyde 3-phosphate <=> D-Erythrose 4-phosphate + D-Fructose 6-phosphate. Reaction R08575. No gene is listed for this step.
8) D-Erythrose 4-phosphate + D-Xylulose 5-phosphate <=> D-Fructose 6-phosphate + D-Glyceraldehyde 3-phosphate. D-Fructose 6-phosphate + D-Glyceraldehyde 3-phosphate <=> D-Erythrose 4-phosphate + D-Xylulose 5-phosphate (R01067, EC 2.2.1.1). Catalysed by transketolase: TKT.
9) D-Fructose 6-phosphate <=> alpha-D-Glucose 6-phosphate. alpha-D-Glucose 6-phosphate <=> D-Fructose 6-phosphate (R13199, EC 5.3.1.9). Catalysed by glucose-6-phosphate isomerase: GPI (109310606).
10) alpha-D-Glucose 6-phosphate <=> beta-D-Glucose 6-phosphate (R02739, EC 5.3.1.9). Catalysed by glucose-6-phosphate isomerase: GPI.

Further reactions
  D-Fructose 6-phosphate => D-Fructose 1,6-bisphosphate. ATP + D-Fructose 6-phosphate <=> ADP + D-Fructose 1,6-bisphosphate (R00756, EC 2.7.1.11). Catalysed by 6-phosphofructokinase 1: PFKL (109308666), PFKM (109323417), PFKP (109307117).
  D-Fructose 1,6-bisphosphate <=> D-Glyceraldehyde 3-phosphate. D-Fructose 1,6-bisphosphate <=> Glycerone phosphate + D-Glyceraldehyde 3-phosphate (R01068, EC 4.1.2.13). Catalysed by fructose-bisphosphate aldolase, class I: ALDOC (109316966), ALDOB (109323480).
  D-Ribose 5-phosphate <=> 5-Phospho-alpha-D-ribose 1-diphosphate. ATP + D-Ribose 5-phosphate <=> AMP + 5-Phospho-alpha-D-ribose 1-diphosphate (R01049, EC 2.7.6.1). Catalysed by ribose-phosphate pyrophosphokinase: PRPS1 (109310923), PRPS2 (109306067).
  D-Fructose 1,6-bisphosphate => D-Fructose 6-phosphate. D-Fructose 1,6-bisphosphate + H2O <=> D-Fructose 6-phosphate + Orthophosphate (R00762, EC 3.1.3.11). Catalysed by fructose-1,6-bisphosphatase I: 109323543, 109323730.
  alpha-D-Glucose 6-phosphate <=> beta-D-Fructose 6-phosphate (R02740, EC 5.3.1.9). Catalysed by glucose-6-phosphate isomerase: GPI.
  D-Gluconic acid => 6-Phospho-D-gluconate. ATP + D-Gluconic acid <=> ADP + 6-Phospho-D-gluconate (R01737, EC 2.7.1.12). Catalysed by gluconokinase: IDNK (109323719).
  D-Glucono-1,5-lactone => D-Gluconic acid. D-Glucono-1,5-lactone + H2O <=> D-Gluconic acid (R01519, EC 3.1.1.17). Catalysed by gluconolactonase: 109306016, 109306147.
  D-Ribose <=> D-Ribose 5-phosphate. ATP + D-Ribose <=> ADP + D-Ribose 5-phosphate (R01051, EC 2.7.1.15). Catalysed by ribokinase: RBKS (109319814).
  alpha-D-Ribose 1-phosphate <=> D-Ribose 5-phosphate (R01057, EC 5.4.2.2, 5.4.2.7). Catalysed by phosphoglucomutase: PGM1 (109307555); phosphoglucomutase / phosphopentomutase: PGM2 (109322125).
  Sedoheptulose => Sedoheptulose 7-phosphate. ATP + Sedoheptulose <=> ADP + Sedoheptulose 7-phosphate (R01844, EC 2.7.1.14). Catalysed by sedoheptulokinase: SHPK (109317205).
  2-Deoxy-D-ribose 1-phosphate <=> 2-Deoxy-D-ribose 5-phosphate (R02749, EC 5.4.2.7). Catalysed by phosphoglucomutase / phosphopentomutase: PGM2.
  2-Deoxy-D-ribose 5-phosphate <=> D-Glyceraldehyde 3-phosphate. 2-Deoxy-D-ribose 5-phosphate <=> D-Glyceraldehyde 3-phosphate + Acetaldehyde (R01066, EC 4.1.2.4). Catalysed by deoxyribose-phosphate aldolase: DERA (109316422).
  Deoxyribose <=> 2-Deoxy-D-ribose 5-phosphate. 2-Deoxy-D-ribose 5-phosphate + ADP <=> Deoxyribose + ATP (R02750, EC 2.7.1.15). Catalysed by ribokinase: RBKS.

Modules complete in this genome
  PRPP biosynthesis, ribose-5P => PRPP (M00005)
  Pentose phosphate pathway, oxidative phase, glucose-6P => ribulose-5P (M00006)
